Organism: Acetobacter syzygii. Proteins placed by automatic annotation (unreviewed entries).

Member: 4-hydroxybenzoate polyprenyltransferase (EC 2.5.1.39). Genes: ubiA (B9K05_06800, A0A270BMQ0)
  all-trans-octaprenyl diphosphate + 4-hydroxybenzoate = 4-hydroxy-3-(all-trans-octaprenyl)benzoate + diphosphate [RHEA:27782]
Member: 2-methoxy-6-polyprenyl-1,4-benzoquinol methylase (EC 2.1.1.201); demethylmenaquinone methyltransferase (EC 2.1.1.163). Genes: ubiE (B9K05_10625, A0A270BDD6)
  a 2-methoxy-6-(all-trans-polyprenyl)benzene-1,4-diol + S-adenosyl-L-methionine = a 5-methoxy-2-methyl-3-(all-trans-polyprenyl)benzene-1,4-diol + S-adenosyl-L-homocysteine + H(+) [RHEA:28286]
  a 2-demethylmenaquinol + S-adenosyl-L-methionine = a menaquinol + S-adenosyl-L-homocysteine + H(+) [RHEA:42640]
Member: 3-demethylubiquinol 3-O-methyltransferase (EC 2.1.1.64); 2-polyprenyl-6-hydroxyphenol methylase (EC 2.1.1.222). Genes: ubiG (B9K05_03465, A0A270BTH8)
  a 3-demethylubiquinol + S-adenosyl-L-methionine = a ubiquinol + S-adenosyl-L-homocysteine + H(+) [RHEA:44380]
  a 3-(all-trans-polyprenyl)benzene-1,2-diol + S-adenosyl-L-methionine = a 2-methoxy-6-(all-trans-polyprenyl)phenol + S-adenosyl-L-homocysteine + H(+) [RHEA:31411]
Other members. Genes: B9K05_09700 (A0A270BGQ1), B9K05_06655 (A0A270BMK6)

Pathway: ubiquinone biosynthesis (cofactor biosynthesis) in Acetobacter syzygii.
